Organism: Haloechinothrix aidingensis. Proteins placed by automatic annotation (unreviewed entries).

Sub-pathway: (S)-malate from isocitrate
Step 2 of 2: malate synthase (EC 2.3.3.9). Genes: H0B56_05705 (A0A838A933), aceB (H0B56_22150, A0A838AGN9)
  glyoxylate + acetyl-CoA + H2O = (S)-malate + CoA + H(+) [RHEA:18181]

Pathway: glyoxylate cycle (carbohydrate metabolism) in Haloechinothrix aidingensis.
